Glycogen biosynthesis in Polysphondylium violaceum

Class: Glycan biosynthesis. Proteins placed by automatic annotation (unreviewed entries).

Member: glycogen(starch) synthase (EC 2.4.1.11). Genes: CYY_004787 (A0A8J4PXI5)
  [(1->4)-alpha-D-glucosyl](n) + UDP-alpha-D-glucose = [(1->4)-alpha-D-glucosyl](n+1) + UDP + H(+) [RHEA:18549]
